EMBL GEMs Pseudorhizobium pelagicum R1 200B4: Lysine biosynthesis
Organism: Pseudorhizobium pelagicum R1 200B4
3 reactions and 2 genes.
The model file names no subsystems; reactions are grouped by the subsystem or pathway that their identifiers have in BiGG, VMH, KEGG or MetaCyc, so a group may be only a fragment of its pathway.

- Acetyl-CoA + H2O + 2,3,4,5-Tetrahydrodipicolinate -> CoA + N-Acetyl-L-2-amino-6-oxopimelate in the cytosol. L-2,3,4,5-tetrahydrodipicolinate N2-acetyltransferase (EC 2.3.1.89), encoded by WP_051777375.1.
- L-Glutamate + N-Acetyl-L-2-amino-6-oxopimelate <-> 2-Oxoglutarate + N6-Acetyl-LL-2,6-diaminoheptanedioate in the cytosol. E N-acetyl-L,L-diaminopimelate aminotransferase (EC 2.6.1.-), encoded by WP_037162377.1.
- H2O + N6-Acetyl-LL-2,6-diaminoheptanedioate <-> LL-2,6-Diaminoheptanedioate + Acetate in the cytosol. N-acetyl-L,L-diaminopimelate deacetylase (EC 3.5.1.47), no gene assigned.

Genes: WP_037162377.1, WP_051777375.1